Tetrahydrofolate biosynthesis in Maudiozyma barnettii

Class: Cofactor biosynthesis. Proteins placed by automatic annotation (unreviewed entries).

Sub-pathway: 4-aminobenzoate from chorismate
Step 1 of 2: aminodeoxychorismate synthase (EC 2.6.1.85). Genes: KABA2_06S04972 (A0A8H2VHP3)
  chorismate + L-glutamine = 4-amino-4-deoxychorismate + L-glutamate [RHEA:11672]

Not placed at a step:
Other members. Genes: KABA2_03S06248 (A0A8H2ZFT8), KABA2_02S14762 (A0A8H2ZGE5)
